AMP biosynthesis via salvage pathway in Rhodovulum strictum

Class: Purine metabolism. Proteins placed by automatic annotation (unreviewed entries).

Sub-pathway: AMP from ADP
Step 1 of 1: adenylate kinase (EC 2.7.4.3). Genes: adk (GH815_07745, A0A844BHD3)
  AMP + ATP = 2 ADP [RHEA:12973]

Sub-pathway: AMP from adenine
Step 1 of 1: adenine phosphoribosyltransferase (EC 2.4.2.7). Genes: apt (GH815_03750, A0A844BBR9)
  AMP + diphosphate = 5-phospho-alpha-D-ribose 1-diphosphate + adenine [RHEA:16609]
